Pathway: Vitamin digestion and absorption - Phocoena phocoena (harbor porpoise)
KEGG pathway pphc04977
Organism: Phocoena phocoena (harbor porpoise) (Eukaryotes > Animals > Mammals > Artiodactyla)
Genes are placed on KEGG's reference pathway by orthology. The organism may not use every step.
Only part of this genome's gene assignments is listed here.
Class: Organismal Systems > Digestive system

Vitamins are a diverse and chemically unrelated group of organic substances that share a common feature of being essential for normal health and well-being. They catalyze numerous biochemical reactions. Because humans and other mammals cannot synthesize these compounds (except for some synthesis of niacin), they must obtain them from exogenous sources via intestinal absorption. Vitamins are classified based on their solubility in water or fat. Most of the water-soluble vitamins are transported across the small intestinal membrane by carrier-mediated mechanisms, but vitamin B12, cobalamin, is transported by a receptor-mediated mechanism. Intestinal absorption of fat-soluble vitamins requires all of the processes needed for fat absorption. After digestion, these vitamins and the products of pancreatic hydrolysis of triglycerides (TG) are emulsified by bile salts to form mixed micelles which are taken up by intestinal enterocytes and incorporated into chylomicrons (CM). CM are then secreted into the lymphatic system, and finally moves into the plasma.

## Interactions and regulation (reference wiring, genes placed by orthology)
  Key: -> activation, -| inhibition, => induced expression, =| repressed expression, --- binding, -+- dissociation, ..> indirect effect, -/- lost interaction, ... state change.
  CUBN --- AMN
  Cyanocobalamin/Methylcobalamin/Cobamide coenzyme --- the complex of CBLIF + CUBN
  CBLIF --- Cyanocobalamin/Methylcobalamin/Cobamide coenzyme
  CBLIF -+- Cyanocobalamin/Methylcobalamin/Cobamide coenzyme
  Cyanocobalamin/Methylcobalamin/Cobamide coenzyme --- MMACHC
  TCN2 --- Cyanocobalamin/Methylcobalamin/Cobamide coenzyme
  Retinol --- RBP2

## Genes
  LRAT (136123875): phosphatidylcholine-retinol O-acyltransferase [K00678; EC 2.3.1.135]
  BTD (136122415): biotinidase [K01435; EC 3.5.1.12]
  ABCC1 (136134977): ATP-binding cassette, subfamily C (CFTR/MRP), member 1 [K05665; EC 7.6.2.3]
  ABCD4 (136117932): ATP-binding cassette, subfamily D (ALD), member 4 [K05678; EC 7.6.2.8]
  APOA1 (136126574): apolipoprotein A-I [K08757]
  APOA4 (136126750): apolipoprotein A-IV [K08760]
  AWAT2 (136142124): diacylglycerol O-acyltransferase 2-like protein 4 [K11156; EC 2.3.1.75, 2.3.1.76]
  SCARB1 (136133329): scavenger receptor class B, member 1 [K13885]
  136136601: pancreatic triacylglycerol lipase [K14073; EC 3.1.1.3]
  SLC5A6 (136133642): solute carrier family 5 (sodium-dependent multivitamin transporter), member 6 [K14386]
  APOB (136133434): apolipoprotein B [K14462]
  FOLH1 (136127200): glutamate carboxypeptidase II (folate hydrolase 1) [K14592; EC 3.4.17.21]
  SLC19A1 (136122374): solute carrier family 19 (folate transporter), member 1 [K14609]
  SLC19A3 (136125928): solute carrier family 19 (thiamine transporter), member 2/3 [K14610]
  SLC19A2 (136127649): solute carrier family 19 (thiamine transporter), member 2/3 [K14610]
  SLC23A1 (136119974): solute carrier family 23 (nucleobase transporter), member 1 [K14611]
  136127949: solute carrier family 23 (nucleobase transporter), member 1 [K14611]
  SLC46A1 (136138734): MFS transporter, PCFT/HCP family, solute carrier family 46 (folate transporter), member 1 [K14613]
  CBLIF (136126743): gastric intrinsic factor [K14615]
  CUBN (136117938): cubilin [K14616]
  LMBRD1 (136131985): LMBR1 domain-containing protein 1 [K14617]
  MMACHC (136129981): cyanocobalamin reductase (cyanide-eliminating) / alkylcobalamin dealkylase [K14618; EC 1.16.1.6, 2.5.1.151]
  TCN2 (136132911): transcobalamin-2 [K14619]
  SLC52A3 (136135393): riboflavin transporter 2 [K14620]
  PLB1 (136133601): phospholipase B1, membrane-associated [K14621; EC 3.1.1.4, 3.1.1.5]
  RBP2 (136122456): retinol binding protein 2 [K14622]
  AMN (136119076): protein amnionless [K18259]
